MapMan bin: Cytoskeleton organisation > microtubular network > microtubule Tubulin heterodimer formation > CCT-interacting tubulin folding cofactor (PLP3)
Species: Manihot esculenta
Database: MapMan bin assignment (MapMan store resource 540)
Identifier: 20.1.2.3
Parent bin: Cytoskeleton organisation > microtubular network > microtubule Tubulin heterodimer formation

Genes assigned to this bin (2):
- LOC110601551 (thioredoxin domain-containing protein PLP3B)
- manes.02g097500
